L-arginine biosynthesis in Levilactobacillus parabrevis ATCC 53295

Class: Amino-acid biosynthesis. Proteins placed by automatic annotation (unreviewed entries).

Sub-pathway: carbamoyl phosphate from bicarbonate
Step 1 of 1: carbamoyl-phosphate synthase (glutamine-hydrolyzing) (EC 6.3.5.5). Genes: carA (FD07_GL000621, A0A0R1GYS2)
  hydrogencarbonate + L-glutamine + 2 ATP + H2O = carbamoyl phosphate + L-glutamate + 2 ADP + phosphate + 2 H(+) [RHEA:18633]
  L-glutamine + H2O = L-glutamate + NH4(+) [RHEA:15889]

Not placed at a step:
Other members. Genes: argR (FD07_GL000554, A0A0R1GRK1), argR (FD07_GL000457, A0A0R1H2R4)
